Organism: Profundibacter amoris. Proteins placed by automatic annotation (unreviewed entries).

Member: L-erythrulose-1-phosphate isomerase (EC 5.3.1.33). Genes: tpiA (BAR1_05390, A0A347UEY7)
  L-erythrulose 1-phosphate = D-erythrulose 4-phosphate [RHEA:49588]

Pathway: erythritol degradation (carbohydrate metabolism) in Profundibacter amoris.
